One subsystem of Path2Models BMID000000142009, a genome-scale metabolic model of Aeropyrum pernix (strain ATCC 700893 / DSM 11879 / JCM 9820 / NBRC 100138 / K1): 2 reactions and 4 genes.
The model assigns no subsystems; reactions are grouped by the KEGG pathway of their KEGG reaction, so a group may be only a fragment of its pathway. Arrows are two-way because the pipeline did not curate directions.

reaction | equation | compartment | EC | gene rule | PMID
1-hydroxymethylnaphthalene:NAD+ oxidoreductase | H(+) + NADH(2-) + 1-naphthaldehyde <-> (1-naphthyl)methanol + NAD(+) | intracellular | 1.1.1.1 | APE_1245_1 or APE_1557_1 or APE_1963_1 or APE_2239_1 | -
(2-naphthyl)methanol:NAD+ oxidoreductase | H(+) + NADH(2-) + 2-naphthaldehyde <-> (2-naphthyl)methanol + NAD(+) | intracellular | 1.1.1.1, 1.1.1.90 | APE_1245_1 or APE_1557_1 or APE_1963_1 or APE_2239_1 | -

Subsystem: Naphthalene degradation